Chorismate biosynthesis in Rhizobium skierniewicense

Class: Metabolic intermediate biosynthesis. Proteins placed by automatic annotation (unreviewed entries).

Sub-pathway: chorismate from D-erythrose 4-phosphate and phosphoenolpyruvate
Step 2 of 7: 3-dehydroquinate synthase (EC 4.2.3.4). Genes: aroB (GGQ73_001146, A0A7W6G0S2)
  7-phospho-2-dehydro-3-deoxy-D-arabino-heptonate = 3-dehydroquinate + phosphate [RHEA:21968]
Step 3 of 7: 3-dehydroquinate dehydratase (EC 4.2.1.10). Genes: aroQ (GGQ73_003851, A0A7W6CCH1), aroQ (GGQ73_000345, A0A7W6G082)
  3-dehydroquinate = 3-dehydroshikimate + H2O [RHEA:21096]
Step 4 of 7: shikimate dehydrogenase (NADP(+)) (EC 1.1.1.25). Genes: GGQ73_001076 (A0A7W6C3N2), aroE (GGQ73_002468, A0A7W6CDE9)
  shikimate + NADP(+) = 3-dehydroshikimate + NADPH + H(+) [RHEA:17737]
Step 5 of 7: shikimate kinase (EC 2.7.1.71). Genes: aroK (GGQ73_001145, A0A7W6C8I2)
  shikimate + ATP = 3-phosphoshikimate + ADP + H(+) [RHEA:13121]
Step 6 of 7: 3-phosphoshikimate 1-carboxyvinyltransferase (EC 2.5.1.19). Genes: aroA (GGQ73_000886, A0A7W6G1W9)
  3-phosphoshikimate + phosphoenolpyruvate = 5-O-(1-carboxyvinyl)-3-phosphoshikimate + phosphate [RHEA:21256]
Step 7 of 7: chorismate synthase (EC 4.2.3.5). Genes: aroC (GGQ73_000922, A0A7W6C3C3)
  5-O-(1-carboxyvinyl)-3-phosphoshikimate = chorismate + phosphate [RHEA:21020]
